A KEGG organism pathway
Organism: Streptomyces moderatus (Prokaryotes > Bacteria > Actinomycetota > Streptomyces)
Derived from the reference map by orthology, which does not show that the pathway is active here.
Only part of this genome's gene assignments is listed here.

Reactions
L-Leucine <=> 4-Methyl-2-oxopentanoate. L-Leucine + 2-Oxoglutarate <=> 4-Methyl-2-oxopentanoate + L-Glutamate (R01090, EC 2.6.1.42). Catalysed by branched-chain amino acid aminotransferase: POD33_27845.
4-Methyl-2-oxopentanoate + Thiamin diphosphate => 3-Methyl-1-hydroxybutyl-ThPP. 4-Methyl-2-oxopentanoate + Thiamin diphosphate <=> 3-Methyl-1-hydroxybutyl-ThPP + CO2 (R07601, EC 1.2.4.4). Catalysed by 2-oxoisovalerate dehydrogenase E1 component subunit alpha: pdhA (POD33_09795), pdhA (POD33_09865).
3-Methyl-1-hydroxybutyl-ThPP + Enzyme N6-(lipoyl)lysine <=> [Dihydrolipoyllysine-residue (2-methylpropanoyl)transferase] S-(3-methylbutanoyl)dihydrolipoyllysine + Thiamin diphosphate (R07602, EC 1.2.4.4). Catalysed by 2-oxoisovalerate dehydrogenase E1 component subunit alpha: pdhA.
[Dihydrolipoyllysine-residue (2-methylpropanoyl)transferase] S-(3-methylbutanoyl)dihydrolipoyllysine => 3-Methylbutanoyl-CoA + Enzyme N6-(dihydrolipoyl)lysine. 3-Methylbutanoyl-CoA + Enzyme N6-(dihydrolipoyl)lysine <=> CoA + [Dihydrolipoyllysine-residue (2-methylpropanoyl)transferase] S-(3-methylbutanoyl)dihydrolipoyllysine (R04097, EC 2.3.1.168). Catalysed by 2-oxoisovalerate dehydrogenase E2 component (dihydrolipoyl transacylase): POD33_09805.
Enzyme N6-(dihydrolipoyl)lysine => Enzyme N6-(lipoyl)lysine. Enzyme N6-(dihydrolipoyl)lysine + NAD+ <=> Enzyme N6-(lipoyl)lysine + NADH + H+ (R07618, EC 1.8.1.4). Catalysed by dihydrolipoyl dehydrogenase: lpdA (POD33_02635), lpdA (POD33_30970).
3-Methylbutanoyl-CoA => 3-Methylcrotonyl-CoA. 3-Methylbutanoyl-CoA + FAD <=> 3-Methylcrotonyl-CoA + FADH2 (R04095, EC 1.3.8.7). Catalysed by acyl-CoA dehydrogenase: POD33_23270.
3-Methylcrotonyl-CoA => 3-Methylglutaconyl-CoA. ATP + 3-Methylcrotonyl-CoA + HCO3- <=> ADP + Orthophosphate + 3-Methylglutaconyl-CoA (R04138, EC 6.4.1.4). Catalysed by 3-methylcrotonyl-CoA carboxylase alpha subunit: POD33_06470.
(R)-Methylmalonyl-CoA <=> Succinyl-CoA (R00833, EC 5.4.99.2). Catalysed by methylmalonyl-CoA mutase: scpA (POD33_25345).
3-Methyl-2-oxobutanoic acid + Thiamin diphosphate => 2-Methyl-1-hydroxypropyl-ThPP. 3-Methyl-2-oxobutanoic acid + Thiamin diphosphate <=> 2-Methyl-1-hydroxypropyl-ThPP + CO2 (R07599, EC 1.2.4.4). Catalysed by 2-oxoisovalerate dehydrogenase E1 component subunit alpha: pdhA.
2-Methyl-1-hydroxypropyl-ThPP + Enzyme N6-(lipoyl)lysine <=> [Dihydrolipoyllysine-residue (2-methylpropanoyl)transferase] S-(2-methylpropanoyl)dihydrolipoyllysine + Thiamin diphosphate (R07600, EC 1.2.4.4). Catalysed by 2-oxoisovalerate dehydrogenase E1 component subunit alpha: pdhA.
(S)-3-Methyl-2-oxopentanoic acid + Thiamin diphosphate => 2-Methyl-1-hydroxybutyl-ThPP. (S)-3-Methyl-2-oxopentanoic acid + Thiamin diphosphate <=> 2-Methyl-1-hydroxybutyl-ThPP + CO2 (R07603, EC 1.2.4.4). Catalysed by 2-oxoisovalerate dehydrogenase E1 component subunit alpha: pdhA.
Enzyme N6-(lipoyl)lysine + 2-Methyl-1-hydroxybutyl-ThPP => [Dihydrolipoyllysine-residue (2-methylpropanoyl)transferase] S-(2-methylbutanoyl)dihydrolipoyllysine + Thiamin diphosphate. 2-Methyl-1-hydroxybutyl-ThPP + Enzyme N6-(lipoyl)lysine <=> [Dihydrolipoyllysine-residue (2-methylpropanoyl)transferase] S-(2-methylbutanoyl)dihydrolipoyllysine + Thiamin diphosphate (R07604, EC 1.2.4.4). Catalysed by 2-oxoisovalerate dehydrogenase E1 component subunit alpha: pdhA.
[Dihydrolipoyllysine-residue (2-methylpropanoyl)transferase] S-(2-methylbutanoyl)dihydrolipoyllysine => (S)-2-Methylbutanoyl-CoA + Enzyme N6-(dihydrolipoyl)lysine. (S)-2-Methylbutanoyl-CoA + Enzyme N6-(dihydrolipoyl)lysine <=> CoA + [Dihydrolipoyllysine-residue (2-methylpropanoyl)transferase] S-(2-methylbutanoyl)dihydrolipoyllysine (R03174, EC 2.3.1.168). Catalysed by 2-oxoisovalerate dehydrogenase E2 component (dihydrolipoyl transacylase): POD33_09805.
(S)-2-Methylbutanoyl-CoA => 2-Methylbut-2-enoyl-CoA. (S)-2-Methylbutanoyl-CoA + Acceptor <=> 2-Methylbut-2-enoyl-CoA + Reduced acceptor (R03172, EC 1.3.8.7). Catalysed by acyl-CoA dehydrogenase: POD33_23270.
Acetyl-CoA <=> Acetoacetyl-CoA. 2 Acetyl-CoA <=> CoA + Acetoacetyl-CoA (R00238, EC 2.3.1.9). Catalysed by acetyl-CoA C-acetyltransferase: POD33_15245, POD33_15870.
[Dihydrolipoyllysine-residue (2-methylpropanoyl)transferase] S-(2-methylpropanoyl)dihydrolipoyllysine => 2-Methylpropanoyl-CoA + Enzyme N6-(dihydrolipoyl)lysine. 2-Methylpropanoyl-CoA + Enzyme N6-(dihydrolipoyl)lysine <=> CoA + [Dihydrolipoyllysine-residue (2-methylpropanoyl)transferase] S-(2-methylpropanoyl)dihydrolipoyllysine (R02662, EC 2.3.1.168). Catalysed by 2-oxoisovalerate dehydrogenase E2 component (dihydrolipoyl transacylase): POD33_09805.
2-Methylpropanoyl-CoA => 2-Methylprop-2-enoyl-CoA. 2-Methylpropanoyl-CoA + Acceptor <=> 2-Methylprop-2-enoyl-CoA + Reduced acceptor (R02661, EC 1.3.8.7). Catalysed by acyl-CoA dehydrogenase: POD33_23270.
(S)-Methylmalonate semialdehyde => Methylmalonate. (S)-Methylmalonate semialdehyde + NAD+ + H2O <=> Methylmalonate + NADH + H+ (R03869, EC 1.2.1.3). Catalysed by aldehyde dehydrogenase (NAD+): POD33_26880.
L-Valine <=> 3-Methyl-2-oxobutanoic acid. L-Valine + 2-Oxoglutarate <=> 3-Methyl-2-oxobutanoic acid + L-Glutamate (R01214, EC 2.6.1.42). Catalysed by branched-chain amino acid aminotransferase: POD33_27845.
L-Isoleucine <=> (S)-3-Methyl-2-oxopentanoic acid. L-Isoleucine + 2-Oxoglutarate <=> (S)-3-Methyl-2-oxopentanoic acid + L-Glutamate (R02199, EC 2.6.1.42). Catalysed by branched-chain amino acid aminotransferase: POD33_27845.
L-3-Aminoisobutanoate <=> (S)-Methylmalonate semialdehyde. L-3-Aminoisobutanoate + 2-Oxoglutarate <=> (S)-Methylmalonate semialdehyde + L-Glutamate (R04188, EC 2.6.1.22). Catalysed by 4-aminobutyrate aminotransferase / (S)-3-amino-2-methylpropionate transaminase / 5-aminovalerate transaminase: gabT (POD33_21755).

The pathway described above: Valine, leucine and isoleucine degradation - Streptomyces moderatus
KEGG pathway smod00280
Class: Metabolism > Amino acid metabolism
